L-alanine degradation via transaminase pathway in Photinus pyralis

Class: Amino-acid degradation. Proteins placed by automatic annotation (unreviewed entries).

Sub-pathway: pyruvate from L-alanine
Step 1 of 1: alanine transaminase (EC 2.6.1.2). Genes: PPYR_10994 (A0A1Y1KXJ2), PPYR_08609 (A0A5N4AJZ0)
  L-alanine + 2-oxoglutarate = pyruvate + L-glutamate [RHEA:19453]
